A KEGG organism pathway
Organism: Streptomyces lividans (Prokaryotes > Bacteria > Actinomycetota > Streptomyces)
The steps and any description are KEGG's general ones. This genome's genes are matched to them by orthology.

[Reaction sequence 1]
(1) Octaketide bicyclic intermediate => (S)-Chiral alcohol. Octaketide bicyclic intermediate + NADPH + H+ <=> (S)-Chiral alcohol + NADP+ (R09306, EC 1.1.1.-). Catalysed by ketoreductase RED1: SLIV_13025.
(2) (S)-Chiral alcohol <=> (S)-Hemiketal (R09307). Catalysed by ketoreductase RED1: SLIV_13025.
(3) (S)-Hemiketal => (S)-DNPA. (S)-Hemiketal <=> (S)-DNPA + H2O (R09308, EC 4.2.1.-). Catalysed by ketoreductase RED1: SLIV_13025; actinorhodin biosynthesis protein ActVIA: SLIV_13030; dehydratase: SLIV_13015.
(4) (S)-DNPA <=> 6-Deoxydihydrokalafungin (R06695). Catalysed by enoyl reductase: SLIV_13270; enoyl reductase: SLIV_13010.
(5) 6-Deoxydihydrokalafungin => Dihydrokalafungin. 6-Deoxydihydrokalafungin + Reduced FMN + Oxygen <=> Dihydrokalafungin + FMN + H2O (R09314, EC 1.14.14.-). Catalysed by two-component flavin-dependent monooxygenase: SLIV_12985. Then: Reduced FMN + NAD+ <=> FMN + NADH + H+ (R05705, EC 1.5.1.-). Catalysed by flavin reductase ActVB: actVB (SLIV_12925). Then: 6-Deoxydihydrokalafungin + Oxygen <=> Dihydrokalafungin + H2O (R06696). Catalysed by C-6 monooxygenase: SLIV_12980.

[Further reactions]
* Pretetramid => 6-Methylpretetramide. S-Adenosyl-L-methionine + Pretetramid <=> S-Adenosyl-L-homocysteine + 6-Methylpretetramide (R09189, EC 2.1.1.-). Catalysed by C-methyltransferase: SLIV_02050.
* Tetracycline => Chlortetracycline. Tetracycline + FADH2 + Cl- + Oxygen + H+ <=> Chlortetracycline + FAD + 2 H2O (R11478, EC 1.14.19.49). Catalysed by tetracycline 7-halogenase / FADH2 O2-dependent halogenase: SLIV_31415.
* Dihydrokalafungin dihydroquinone form + Reduced FMN => FMN + DHKred-OH. Dihydrokalafungin dihydroquinone form + Reduced FMN + Oxygen <=> DHKred-OH + FMN + H2O (R09313, EC 1.14.14.-). Catalysed by two-component flavin-dependent monooxygenase: SLIV_12985.
* 7,9,12-Octaketide intermediate 3 => Octaketide bicyclic intermediate. 7,9,12-Octaketide intermediate 3 <=> Octaketide bicyclic intermediate + H2O (R09305, EC 4.-.-.-). Catalysed by cyclase: SLIV_12930.

Name of this pathway: Biosynthesis of type II polyketide products - Streptomyces lividans
KEGG pathway slv01057
Class: Metabolism > Metabolism of terpenoids and polyketides

[Modules complete in this genome]
* Dihydrokalafungin biosynthesis, octaketide => dihydrokalafungin (M00779)
